Vitamin B6 metabolism - Nonomuraea fuscirosea
KEGG pathway nfs00750
Organism: Nonomuraea fuscirosea (Prokaryotes > Bacteria > Actinomycetota > Nonomuraea)
The steps and any description are KEGG's general ones. This genome's genes are matched to them by orthology.
Class: Metabolism > Metabolism of cofactors and vitamins

Reactions
  2-Oxo-3-hydroxy-4-phosphobutanoate <=> O-Phospho-4-hydroxy-L-threonine. O-Phospho-4-hydroxy-L-threonine + 2-Oxoglutarate <=> 2-Oxo-3-hydroxy-4-phosphobutanoate + L-Glutamate (R05085, EC 2.6.1.52). Catalysed by phosphoserine aminotransferase: serC (OIE67_42535).
  Pyridoxine phosphate => Pyridoxal phosphate. Pyridoxine phosphate + Oxygen <=> Hydrogen peroxide + Pyridoxal phosphate (R00278, EC 1.4.3.5). Catalysed by pyridoxamine 5'-phosphate oxidase: pdxH (OIE67_42525).
  D-Ribose 5-phosphate + D-Glyceraldehyde 3-phosphate + L-Glutamine => Pyridoxal phosphate. D-Ribose 5-phosphate + D-Glyceraldehyde 3-phosphate + L-Glutamine <=> Pyridoxal phosphate + L-Glutamate + 3 H2O + Orthophosphate (R10089, EC 4.3.3.6). Catalysed by pyridoxal 5'-phosphate synthase pdxS subunit: pdxS (OIE67_11660); pyridoxal 5'-phosphate synthase pdxT subunit: pdxT (OIE67_11675).
  O-Phospho-4-hydroxy-L-threonine => 4-Hydroxy-L-threonine. O-Phospho-4-hydroxy-L-threonine + H2O <=> 4-Hydroxy-L-threonine + Orthophosphate (R05086, EC 4.2.3.1). Catalysed by threonine synthase: OIE67_08085, thrC (OIE67_19785), thrC (OIE67_37945), OIE67_43770, thrC (OIE67_51735).
  Pyridoxine <=> Pyridoxal. Pyridoxine + NADP+ <=> Pyridoxal + NADPH + H+ (R01708, EC 1.1.1.65). Catalysed by pyridoxine 4-dehydrogenase: OIE67_14660, OIE67_19130, OIE67_19815, OIE67_20165, OIE67_24910, OIE67_33725, OIE67_50205.
  Pyridoxine <=> Pyridoxal. Pyridoxine + Oxygen <=> Pyridoxal + Hydrogen peroxide (R01711, EC 1.4.3.5). Catalysed by pyridoxamine 5'-phosphate oxidase: pdxH.
  Pyridoxamine phosphate => Pyridoxal phosphate. Pyridoxamine phosphate + H2O + Oxygen <=> Pyridoxal phosphate + Ammonia + Hydrogen peroxide (R00277, EC 1.4.3.5). Catalysed by pyridoxamine 5'-phosphate oxidase: pdxH.
  Pyridoxamine <=> Pyridoxal. Pyridoxamine + H2O + Oxygen <=> Pyridoxal + Ammonia + Hydrogen peroxide (R01710, EC 1.4.3.5). Catalysed by pyridoxamine 5'-phosphate oxidase: pdxH.

Compounds on the reference map, across all species
Pyridoxal phosphate; L-Glutamine; D-Ribose 5-phosphate; D-Glyceraldehyde 3-phosphate; Succinate semialdehyde; Pyridoxal; Glycolaldehyde; D-Erythrose 4-phosphate; Pyridoxine; Pyridoxamine; Pyridoxine phosphate; Pyridoxamine phosphate; 4-Pyridoxate; 4-Pyridoxolactone; 2-(Acetamidomethylene)succinate; 3-Hydroxy-2-methylpyridine-5-carboxylate; 4-Phospho-D-erythronate; 2-(Hydroxymethyl)-4-oxobutanoate; 3-Hydroxy-2-methylpyridine-4,5-dicarboxylate; 2-(Hydroxymethyl)-3-(acetamidomethylene)succinate; 3-Hydroxy-4-hydroxymethyl-2-methylpyridine-5-carboxylate; 2-Methyl-3-hydroxy-5-formylpyridine-4-carboxylate; Isopyridoxal; 5-Pyridoxolactone; 2-Oxo-3-hydroxy-4-phosphobutanoate; O-Phospho-4-hydroxy-L-threonine; 4-Hydroxy-L-threonine; 2-Amino-3-oxo-4-phosphonooxybutyrate; 3-Amino-2-oxopropyl phosphate

Modules complete in this genome
  Pyridoxal phosphate biosynthesis, R5P + glyceraldehyde-3P + glutamine => pyridoxal-P (M00916)

Related pathways
  Glycolysis / Gluconeogenesis; Pentose phosphate pathway; Glyoxylate and dicarboxylate metabolism; Butanoate metabolism; Thiamine metabolism
